L-valine biosynthesis in Candidatus Thiodictyon syntrophicum

Class: Amino-acid biosynthesis. Proteins placed by automatic annotation (unreviewed entries).

Sub-pathway: L-valine from pyruvate
Step 1 of 4: acetolactate synthase (EC 2.2.1.6). Genes: THSYN_25720 (A0A2K8UER2), THSYN_27935 (A0A2K8UFY2), THSYN_25725 (A0A2K8UH91)
  2 pyruvate + H(+) = (2S)-2-acetolactate + CO2 [RHEA:25249]
Step 2 of 4: ketol-acid reductoisomerase (NADP(+)) (EC 1.1.1.86); ketol-acid reductoisomerase [NAD(P)(+)] (EC 1.1.1.383). Genes: ilvC (THSYN_25715, A0A2K8UEJ0)
  (2R)-2,3-dihydroxy-3-methylbutanoate + NADP(+) = (2S)-2-acetolactate + NADPH + H(+) [RHEA:22068]
  (2R,3R)-2,3-dihydroxy-3-methylpentanoate + NADP(+) = (S)-2-ethyl-2-hydroxy-3-oxobutanoate + NADPH + H(+) [RHEA:13493]
Step 3 of 4: dihydroxy-acid dehydratase (EC 4.2.1.9). Genes: ilvD (THSYN_11730, A0A2K8U7H3)
  (2R,3R)-2,3-dihydroxy-3-methylpentanoate = (S)-3-methyl-2-oxopentanoate + H2O [RHEA:27694]
  (2R)-2,3-dihydroxy-3-methylbutanoate = 3-methyl-2-oxobutanoate + H2O [RHEA:24809]
Step 4 of 4: branched-chain-amino-acid transaminase (EC 2.6.1.42). Genes: ilvE (THSYN_02610, A0A2K8U301)
  L-isoleucine + 2-oxoglutarate = (S)-3-methyl-2-oxopentanoate + L-glutamate [RHEA:24801]
  L-valine + 2-oxoglutarate = 3-methyl-2-oxobutanoate + L-glutamate [RHEA:24813]
  L-leucine + 2-oxoglutarate = 4-methyl-2-oxopentanoate + L-glutamate [RHEA:18321]
